Organism: Phascolarctos cinereus. Proteins placed by automatic annotation (unreviewed entries).

Member: deoxyhypusine monooxygenase (EC 1.14.99.29). Genes: DOHH (A0A6P5ISK1)
  [eIF5A protein]-deoxyhypusine + AH2 + O2 = [eIF5A protein]-hypusine + A + H2O [RHEA:14101]

Pathway: eIF5A hypusination (protein modification) in Phascolarctos cinereus.
